Glycerol degradation via glycerol kinase pathway in Acinetobacter ursingii ANC 3649

Class: Polyol metabolism. Proteins placed by automatic annotation (unreviewed entries).

Sub-pathway: sn-glycerol 3-phosphate from glycerol
Step 1 of 1: glycerol kinase (EC 2.7.1.30). Genes: glpK (F942_01346, N9DHY4)
  glycerol + ATP = sn-glycerol 3-phosphate + ADP + H(+) [RHEA:21644]
